chorismate biosynthesis from 3-dehydroquinate

Organism: Rhodobacter sphaeroides 2.4.1
Source: GCF_000012905Cyc 28.1 (computationally predicted pathway/genome database)

Identifier: PWY-6163
Pathway class: Chorismate Biosynthesis
Part of: chorismate biosynthesis I
Evidence: computational

Reactions in order:
1. 3-dehydroquinate => H2O + 3-dehydroshikimate (EC 4.2.1.10; 3-DEHYDROQUINATE-DEHYDRATASE-RXN)
   enzyme: 3-dehydroquinate dehydratase, encoded by aroQ (RSP_3376)
2. H+ + 3-dehydroshikimate + NADPH => shikimate + NADP+ (EC 1.1.1.25; SHIKIMATE-5-DEHYDROGENASE-RXN)
   enzyme: shikimate dehydrogenase, encoded by aroE (RSP_1234)
3. shikimate + ATP => H+ + shikimate 3-phosphate + ADP (EC 2.7.1.71; SHIKIMATE-KINASE-RXN)
   enzyme: shikimate kinase, encoded by aroK (RSP_2817)
4. shikimate 3-phosphate + phosphoenolpyruvate => 5-enolpyruvoyl-shikimate 3-phosphate + phosphate (EC 2.5.1.19; 2.5.1.19-RXN)
   enzyme: 3-phosphoshikimate 1-carboxyvinyltransferase, encoded by aroA (RSP_3592)
5. 5-enolpyruvoyl-shikimate 3-phosphate => phosphate + chorismate (EC 4.2.3.5; CHORISMATE-SYNTHASE-RXN)
   enzyme: chorismate synthase, encoded by aroC (RSP_1389)

Genes (5): aroQ, aroE, aroK, aroA, aroC
